# RNA processing > organelle machinery > post-transcriptional gene expression regulation > plastidial mRNA processing factor (PPR10)

Organism: Tarenaya hassleriana
Source: MapMan bin assignment (PLAZA 5.0)

Genes assigned to this bin (3):
- THA.LOC104804489
- THA.LOC104807228
- THA.LOC104819538

Identifier: 16.11.5.3
Parent bin: RNA processing > organelle machinery > post-transcriptional gene expression regulation
